Membrane bioenergetics in Lactobacillus cacaonum DSM 21116
Subsystem of EMBL GEMs Lactobacillus cacaonum DSM 21116, a genome-scale metabolic model of Lactobacillus cacaonum DSM 21116. It holds 3 reactions and 4 genes.
The model file names no subsystems; reactions are grouped by the subsystem or pathway that their identifiers have in BiGG, VMH, KEGG or MetaCyc, so a group may be only a fragment of its pathway.

reaction | equation | compartment | EC | gene rule | PMID
FMNRy: FMN reductase  NADPH dependent | FMN + H+ + NADPH -> NADP+ + Flavin mononucleotide reduced | cytosol | - | WP_057829130.1 | -
CYTB_B2: Menaquinol oxidase  71 protons | 2 H+ [cytosol] + 0.5 O2 [cytosol] + Menaquinol 7 [cytosol] -> H2O [cytosol] + 2 H+ [extracellular space] + Menaquinone 7 [cytosol] | several | - | WP_057828340.1 and WP_057828341.1 | -
NADH4: NADH dehydrogenase  Menaquinone 7  no proton | H+ + NADH + Menaquinone 7 -> NAD+ + Menaquinol 7 | cytosol | - | WP_057828345.1 | -